Organism: Bradyrhizobium daqingense. Proteins placed by automatic annotation (unreviewed entries).

Member: 4-hydroxybenzoate polyprenyltransferase (EC 2.5.1.39). Genes: ubiA (IQ17_04257, A0A562L4T3)
  all-trans-octaprenyl diphosphate + 4-hydroxybenzoate = 4-hydroxy-3-(all-trans-octaprenyl)benzoate + diphosphate [RHEA:27782]
Member: 2-methoxy-6-polyprenyl-1,4-benzoquinol methylase (EC 2.1.1.201); demethylmenaquinone methyltransferase (EC 2.1.1.163). Genes: ubiE (IQ17_02129, A0A562LJH5)
  a 2-methoxy-6-(all-trans-polyprenyl)benzene-1,4-diol + S-adenosyl-L-methionine = a 5-methoxy-2-methyl-3-(all-trans-polyprenyl)benzene-1,4-diol + S-adenosyl-L-homocysteine + H(+) [RHEA:28286]
  a 2-demethylmenaquinol + S-adenosyl-L-methionine = a menaquinol + S-adenosyl-L-homocysteine + H(+) [RHEA:42640]
Member: 3-demethylubiquinol 3-O-methyltransferase (EC 2.1.1.64); 2-polyprenyl-6-hydroxyphenol methylase (EC 2.1.1.222). Genes: ubiG (IQ17_05028, A0A562KXL0)
  a 3-demethylubiquinol + S-adenosyl-L-methionine = a ubiquinol + S-adenosyl-L-homocysteine + H(+) [RHEA:44380]
  a 3-(all-trans-polyprenyl)benzene-1,2-diol + S-adenosyl-L-methionine = a 2-methoxy-6-(all-trans-polyprenyl)phenol + S-adenosyl-L-homocysteine + H(+) [RHEA:31411]
Other members. Genes: IQ17_03469 (A0A562LCE2), IQ17_01956 (A0A562LJ37), IQ17_02128 (A0A562LJK0)

Pathway: ubiquinone biosynthesis (cofactor biosynthesis) in Bradyrhizobium daqingense.
